Organism: Heliorestis convoluta HH, genome GCF_009649955.1 (Clostridia); 1 of 6 orthologous groups of one pathway present.

- PpsA, Phosphoenolpyruvate synthase/pyruvate phosphate dikinase (COG0574; EC 2.7.9.1;EC 2.7.9.2): FTV88_RS08140 (WP_153725177.1, 894 aa)
  pyruvate + phosphate + ATP = phosphoenolpyruvate + AMP + diphosphate + H(+); pyruvate + ATP + H2O = phosphoenolpyruvate + AMP + phosphate + 2 H(+)
Not found in this genome: PckA (COG1866), PckG (COG1274), Fbp (COG0158), FbpC (COG3855), SuhB (COG0483)

Pathway or system: Gluconeogenesis.
